Organism: Homo sapiens

Predicted complexes listed under this subunit:
- [this subunit], MYL2, MYL5 [hu.MAP3]

Subunit: AMY1C